3-deoxy-D-manno-octulosonate biosynthesis in Helicobacter cholecystus

Class: Carbohydrate biosynthesis. Proteins placed by automatic annotation (unreviewed entries).

Sub-pathway: 3-deoxy-D-manno-octulosonate from D-ribulose 5-phosphate
Step 2 of 3: 3-deoxy-8-phosphooctulonate synthase (EC 2.5.1.55). Genes: kdsA (CQA62_01755, A0A3D8IYY1)
  D-arabinose 5-phosphate + phosphoenolpyruvate + H2O = 3-deoxy-alpha-D-manno-2-octulosonate-8-phosphate + phosphate [RHEA:14053]
